# Coenzyme metabolism > phylloquinone biosynthesis > salvage phytyl-diphosphate biosynthesis > phytyl-phosphate kinase (VTE6)

Organism: Magnolia biondii
Source: MapMan bin assignment (PLAZA 5.0)

Genes assigned to this bin (1):
- MBI06_g08519_MAGBIO

Identifier: 7.14.1.1
Parent bin: Coenzyme metabolism > phylloquinone biosynthesis > salvage phytyl-diphosphate biosynthesis
